Calvin cycle in Galdieria sulphuraria

Class: Carbohydrate biosynthesis. Proteins placed by automatic annotation (unreviewed entries).

Member: phosphoribulokinase (EC 2.7.1.19). Genes: Gasu_20140 (M2X324), Q8GUE1
  D-ribulose 5-phosphate + ATP = D-ribulose 1,5-bisphosphate + ADP + H(+) [RHEA:19365]
